One subsystem of Gut microbiome atlas model msp_0670, a genome-scale metabolic model of unclassified Oscillibacter (metagenomic species pangenome msp_0670): 4 reactions.
The model file names no subsystems; reactions are grouped by the subsystem or pathway that their identifiers have in BiGG, VMH, KEGG or MetaCyc, so a group may be only a fragment of its pathway.

reaction | equation | compartment | EC | gene rule | PMID
rxn03005 | H2O + 5-10-Methenyltetrahydrofolate + GAR => 2 H+ + Tetrahydrofolate + N-Formyl-GAR | cytosol | 2.1.2.2 | - | -
Formate:tetrahydrofolate ligase (ADP-forming) | ATP + Formate + Tetrahydrofolate => ADP + Phosphate + 10-Formyltetrahydrofolate | cytosol | 3.5.4.9, 6.3.4.3 | - | -
5,6,7,8-Tetrahydrofolate:NAD+ oxidoreductase | 2 NAD + Tetrahydrofolate <=> 2 NADH + 2 H+ + Folate | cytosol | 1.5.1.3 | - | -
5-methyltetrahydrofolate:NAD+ oxidoreductase | NADH + H+ + 5-10-Methylenetetrahydrofolate => NAD + 5-Methyltetrahydrofolate | cytosol | 1.5.1.20 | - | -

Subsystem: One carbon pool by folate